Prephenate biosynthesis in Musicola paradisiaca Ech703

Class: Metabolic intermediate biosynthesis. Proteins placed by automatic annotation (unreviewed entries).

Sub-pathway: prephenate from chorismate
Step 1 of 1: chorismate mutase (EC 5.4.99.5). Genes: Dd703_3495 (C6C3F6)
  chorismate = prephenate [RHEA:13897]
Step 1 of 1: chorismate mutase (EC 5.4.99.5); prephenate dehydrogenase (EC 1.3.1.12). Genes: Dd703_2854 (C6CBA1)
  chorismate = prephenate [RHEA:13897]
  prephenate + NAD(+) = 3-(4-hydroxyphenyl)pyruvate + CO2 + NADH [RHEA:13869]
Step 1 of 1: chorismate mutase (EC 5.4.99.5); prephenate dehydratase (EC 4.2.1.51). Genes: Dd703_2853 (C6CBA0)
  chorismate = prephenate [RHEA:13897]
  prephenate + H(+) = 3-phenylpyruvate + CO2 + H2O [RHEA:21648]
